MapMan bin: Lipid metabolism > lipid A biosynthesis > UDP-3-O-acyl N-acetylglucosamine deacetylase (LpxC)
Species: Dioscorea dumetorum
Database: MapMan bin assignment (PLAZA 5.0)
Identifier: 5.6.2
Parent bin: Lipid metabolism > lipid A biosynthesis

Genes assigned to this bin (2):
- DDU376G0014
- DDU049G0122
